Multi-process regulation > Programmed Cell Death (PCD) system > PCD suppressor (BI-1)
Miscanthus sinensis, MapMan bin assignment (PLAZA 5.0)

Identifier: 27.2.3
Parent bin: Multi-process regulation > Programmed Cell Death (PCD) system

Genes assigned to this bin (4):
- Misin07G023500
- Misin08G022400
- Misin19G004000
- MisinT023200
